Isoprenoid biosynthesis in Candidatus Moranbacteria bacterium

Genome GCA_016699385.1 (Other_Bacteria); 2 of 18 orthologous groups present.

- IspA, Geranylgeranyl pyrophosphate synthase (COG0142; EC 2.5.1.10): IPJ67_02565 (QQR78004.1, 356 aa)
- IspH, 4-Hydroxy-3-methylbut-2-enyl diphosphate reductase IspH (COG0761; EC 1.17.7.4): IPJ67_04040 (QQR77285.1, 134 aa), IPJ67_04045 (QQR77286.1, 209 aa)
Not found in this genome: GlpA (COG0578), GpsA (COG0240), DAK1 (COG2376), GldA (COG0371), PksG (COG3425), HMG1 (COG1257), ERG12 (COG1577), ERG8 (COG3890), MVD1 (COG3407), Idi (COG1443), LldD (COG1304), Dxr (COG0743), IspD (COG1211), IspE (COG1947), IspF (COG0245), IspG (COG0821)
